Organism: Micromonospora siamensis. Proteins placed by automatic annotation (unreviewed entries).

Sub-pathway: L-alanine and anthranilate from L-kynurenine
Step 1 of 1: kynureninase (EC 3.7.1.3). Genes: kynU (GA0074704_5080, A0A1C5JW81)
  L-kynurenine + H2O = anthranilate + L-alanine + H(+) [RHEA:16813]
  3-hydroxy-L-kynurenine + H2O = 3-hydroxyanthranilate + L-alanine + H(+) [RHEA:25143]
Step 1 of 1: kynureninase (EC 3.7.1.3). Genes: kynU (GA0074704_3343, A0A1C5IF81)
  3-hydroxy-L-kynurenine + H2O = 3-hydroxyanthranilate + L-alanine + H(+) [RHEA:25143]
  L-kynurenine + H2O = anthranilate + L-alanine + H(+) [RHEA:16813]

Pathway: L-kynurenine degradation (amino-acid degradation) in Micromonospora siamensis.
